# Thermogenesis - Trichosurus vulpecula (common brushtail)
KEGG pathway tvp04714
Organism: Trichosurus vulpecula (common brushtail) (Eukaryotes > Animals > Mammals > other Metatheria)
Derived from the reference map by orthology, which does not show that the pathway is active here.
Class: Organismal Systems > Environmental adaptation

Interactions and regulation (reference wiring, genes placed by orthology):
  Key: -> activation, -| inhibition, => induced expression, =| repressed expression, --- binding, -+- dissociation, ..> indirect effect, -/- lost interaction, ... state change.
  Triiodothyronine -| PRKAA2 group (PRKAA2, PRKAA1, PRKAB1, PRKAB2, PRKAG3, PRKAG2, PRKAG1) (indirect effect)
  PRKAA2 group -| L-Noradrenaline (indirect effect)
  L-Noradrenaline -> ADRB3
  ADRB3 -> GNAS
  GNAS -> ADCY1 group (ADCY1, ADCY3, ADCY4, ADCY5, ADCY6, ADCY7, ADCY8, ADCY9, ADCY10, 118838251 [ADCY2], 118856088 [ADCY10])
  ADCY1 group -> 3',5'-Cyclic AMP
  3',5'-Cyclic AMP -> PRKACA/PRKACB/118838058 [PKA]
  PRKACA/PRKACB/118838058 [PKA] -> PLIN1; LIPE; CREB1 group (CREB1, CREB3L3, CREB3, CREB3L4, CREB3L2, CREB3L1, CREB5); KDM3B/KDM3A; MAP3K5 (phosphorylation)
  MAP3K5 -> MAP2K3 (phosphorylation)
  MAP2K3 -> MAPK11 group (MAPK11, MAPK12, MAPK14, MAPK13) (phosphorylation)
  MAPK11 group -> PPARGC1A; ATF2 (phosphorylation)
  ATF2 => PPARGC1A; FGF21; ZNF516
  ZNF516 --- KDM1A
  KDM3B/KDM3A --- SMARCA2 group (SMARCA2, SMARCA4, SMARCB1, SMARCC1, SMARCC2, SMARCD2, SMARCD3, SMARCD1, SMARCE1, ACTL6A, ACTL6B, ARID1A, ARID1B, DPF3, DPF1, 118838371 [ACTB_G1]); PPARG
  SMARCA2 group --- PPARG
  CREB1 group => ZNF516
  PLIN1 ..> LIPE
  Anandamide -> CNR1
  CNR1 -| ADCY1 group
  2-Arachidonoylglycerol -> CNR1
  Nicotine -| PRKAA2 group (indirect effect)
  Estradiol-17beta -| PRKAA2 group (indirect effect)
  GCG -| PRKAA2 group (indirect effect)
  BMP8A -| PRKAA2 group (indirect effect)
  FGF21 -> FGFR1
  FGFR1 -> FRS2
  FRS2 -> GRB2
  GRB2 -> SOS2/SOS1
  SOS2/SOS1 -> HRAS group (HRAS, NRAS, 118851647 [HRAS], 118830561 [KRAS], 118833361 [KRAS])
  HRAS group -> RPS6KA6 group (RPS6KA6, RPS6KA3, RPS6KA1, RPS6KA2) (indirect effect)
  RPS6KA6 group -| TSC1/TSC2 (phosphorylation)
  TSC1/TSC2 -| RHEB
  RHEB -> RPTOR; MTOR; MLST8
  MTOR --- MLST8
  MTOR -> RPS6KB1/RPS6KB2/118833525 [RPS6KB] (phosphorylation)
  RPS6KB1/RPS6KB2/118833525 [RPS6KB] -> 118831030 [RP-S6e]/118840597 [RP-S6e] (phosphorylation)
  118831030 [RP-S6e]/118840597 [RP-S6e] => FGF21
  RPTOR --- MTOR
  KLB --- FGFR1
  NPR1 -> 3',5'-Cyclic GMP
  3',5'-Cyclic GMP -> PRKG2
  PRKG2 -> PLIN1; LIPE; MAPK11 group (phosphorylation)
  AKT1S1 -| RPTOR; MTOR

Genes:
  SDHA (118846489): succinate dehydrogenase (ubiquinone) flavoprotein subunit [K00234; EC 1.3.5.1]
  SDHB (118838936): succinate dehydrogenase (ubiquinone) iron-sulfur subunit [K00235; EC 1.3.5.1]
  SDHC (118857134): succinate dehydrogenase (ubiquinone) cytochrome b560 subunit [K00236]
  SDHD (118837806): succinate dehydrogenase (ubiquinone) membrane anchor subunit [K00237]
  CYTB (803536): ubiquinol-cytochrome c reductase cytochrome b subunit [K00412]
  118831202: ubiquinol-cytochrome c reductase core subunit 1 [K00414]
  118834032: ubiquinol-cytochrome c reductase core subunit 2 [K00415]
  118843545: cytochrome b-c1 complex subunit 8 [K00418]
  118831410: ubiquinol-cytochrome c reductase subunit 9 [K00419]
  MGLL (118830563): acylglycerol lipase [K01054; EC 3.1.1.23]
  ACSL5 (118828122): long-chain-fatty-acid--CoA ligase 5 [K01897; EC 6.2.1.3]
  ACSL4 (118833012): long-chain-fatty-acid--CoA ligase 4 isoform X1 [K01897; EC 6.2.1.3]
  ACSL6 (118843103): long-chain-fatty-acid--CoA ligase 6 isoform X1 [K01897; EC 6.2.1.3]
  ACSL3 (118845992): long-chain-fatty-acid--CoA ligase 3 isoform X1 [K01897; EC 6.2.1.3]
  118854012: long-chain-fatty-acid---CoA ligase [K01897; EC 6.2.1.3]
  118854013: long-chain-fatty-acid---CoA ligase [K01897; EC 6.2.1.3]
  118854049: long-chain-fatty-acid---CoA ligase [K01897; EC 6.2.1.3]
  118854050: long-chain-fatty-acid---CoA ligase [K01897; EC 6.2.1.3]
  ATP8 (803534): F-type H+-transporting ATPase subunit 8 [K02125]
  ATP6 (803537): F-type H+-transporting ATPase subunit a [K02126]
  ATP5PB (118855872): F-type H+-transporting ATPase subunit b [K02127]
  ATP5MC3 (118837821): ATP synthase F(0) complex subunit C3, mitochondrial [K02128]
  118843883: ATP synthase F(0) complex subunit C2, mitochondrial-like [K02128]
  ATP5MC1 (118845447): ATP synthase F(0) complex subunit C1, mitochondrial [K02128]
  118848320: ATP synthase F(0) complex subunit C2, mitochondrial-like [K02128]
  ATP5MF (118833790): F-type H+-transporting ATPase subunit f [K02130]
  118834075: F-type H+-transporting ATPase subunit 6 [K02131]
  ATP5PF (118840429): F-type H+-transporting ATPase subunit 6 [K02131]
  ATP5F1A (118850108): F-type H+-transporting ATPase subunit alpha [K02132]
  118853556: F-type H+-transporting ATPase subunit alpha [K02132]
  ATP5F1B (118850426): F-type H+-transporting ATPase subunit beta [K02133; EC 7.1.2.2]
  ATP5F1E (118841122): F-type H+-transporting ATPase subunit epsilon [K02135]
  118853554: F-type H+-transporting ATPase subunit epsilon [K02135]
  ATP5F1C (118850595): F-type H+-transporting ATPase subunit gamma [K02136]
  118838256: F-type H+-transporting ATPase subunit O [K02137]
  ATP5PO (118839380): F-type H+-transporting ATPase subunit O [K02137]
  118831468: ATP synthase subunit d, mitochondrial-like [K02138]
  118835241: ATP synthase subunit d, mitochondrial-like isoform X1 [K02138]
  ATP5MG (118835546): F-type H+-transporting ATPase subunit g [K02140]
  118839724: F-type H+-transporting ATPase subunit g [K02140]
  COX1 (803526): cytochrome c oxidase subunit 1 [K02256; EC 7.1.1.9]
  118847913: heme o synthase [K02257; EC 2.5.1.141]
  118846339: cytochrome c oxidase assembly protein subunit 11 [K02258]
  COX15 (118828825): heme a synthase [K02259; EC 1.17.99.9]
  118840292: cytochrome c oxidase assembly protein subunit 17 [K02260]
  COX3 (803530): cytochrome c oxidase subunit 3 [K02262]
  118853668: cytochrome c oxidase subunit 4 isoform 1, mitochondrial-like [K02263]
  118827856: cytochrome c oxidase subunit 6c [K02268]
  118857788: uncharacterized protein LOC118857788 [K02270]
  118839086: cytochrome c oxidase subunit 7C, mitochondrial [K02272]
  118851647: GTPase HRas [K02833]
  HRAS (118853447): GTPase HRas [K02833]
  118831030: 40S ribosomal protein S6-like [K02991]
  118840597: LOW QUALITY PROTEIN: 40S ribosomal protein S6-like [K02991]
  SOS2 (118841826): son of sevenless [K03099]
  SOS1 (118842597): son of sevenless [K03099]
  ND1 (803525): NADH-ubiquinone oxidoreductase chain 1 [K03878; EC 7.1.1.2]
  ND2 (803527): NADH-ubiquinone oxidoreductase chain 2 [K03879; EC 7.1.1.2]
  ND3 (803532): NADH-ubiquinone oxidoreductase chain 3 [K03880; EC 7.1.1.2]
  ND4 (803531): NADH-ubiquinone oxidoreductase chain 4 [K03881; EC 7.1.1.2]
  ND4L (803528): NADH-ubiquinone oxidoreductase chain 4L [K03882; EC 7.1.1.2]
  ND5 (803529): NADH-ubiquinone oxidoreductase chain 5 [K03883; EC 7.1.1.2]
  ND6 (803533): NADH-ubiquinone oxidoreductase chain 6 [K03884; EC 7.1.1.2]
  NDUFS1 (118846101): NADH dehydrogenase (ubiquinone) Fe-S protein 1 [K03934; EC 7.1.1.2]
  NDUFS2 (118858038): NADH dehydrogenase (ubiquinone) Fe-S protein 2 [K03935; EC 7.1.1.2]
  NDUFS3 (118852895): NADH dehydrogenase (ubiquinone) Fe-S protein 3 [K03936; EC 7.1.1.2]
  NDUFS4 (118851019): NADH dehydrogenase (ubiquinone) Fe-S protein 4 [K03937]
  NDUFS5 (118835620): NADH dehydrogenase [ubiquinone] iron-sulfur protein 5 [K03938]
  NDUFS7 (118833848): NADH dehydrogenase (ubiquinone) Fe-S protein 7 [K03940; EC 7.1.1.2]
  NDUFS8 (118853694): NADH dehydrogenase (ubiquinone) Fe-S protein 8 [K03941; EC 7.1.1.2]
  NDUFV1 (118855388): NADH dehydrogenase (ubiquinone) flavoprotein 1 [K03942; EC 7.1.1.2]
  NDUFV2 (118845956): NADH dehydrogenase (ubiquinone) flavoprotein 2 [K03943; EC 7.1.1.2]
  118857234: NADH dehydrogenase (ubiquinone) flavoprotein 2 [K03943; EC 7.1.1.2]
  NDUFV3 (118838494): NADH dehydrogenase (ubiquinone) flavoprotein 3 [K03944]
  NDUFA2 (118841644): NADH dehydrogenase (ubiquinone) 1 alpha subcomplex subunit 2 [K03946]
  118850093: NADH dehydrogenase (ubiquinone) 1 alpha subcomplex subunit 2 [K03946]
  118837312: NADH dehydrogenase (ubiquinone) 1 alpha subcomplex subunit 4 [K03948]
  COXFA4L2 (118850551): NADH dehydrogenase (ubiquinone) 1 alpha subcomplex subunit 4 [K03948]
  COXFA4 (118852070): NADH dehydrogenase (ubiquinone) 1 alpha subcomplex subunit 4 [K03948]
  NDUFA5 (118850455): NADH dehydrogenase (ubiquinone) 1 alpha subcomplex subunit 5 [K03949]
  118853602: NADH dehydrogenase (ubiquinone) 1 alpha subcomplex subunit 5 [K03949]
  118830234: NADH dehydrogenase (ubiquinone) 1 alpha subcomplex subunit 6 [K03950]
  NDUFA6 (118851553): NADH dehydrogenase (ubiquinone) 1 alpha subcomplex subunit 6 [K03950]
  118856376: NADH dehydrogenase [ubiquinone] 1 alpha subcomplex subunit 7-like [K03951]
  NDUFA8 (118840755): NADH dehydrogenase (ubiquinone) 1 alpha subcomplex subunit 8 [K03952]
  NDUFA9 (118850342): NADH dehydrogenase (ubiquinone) 1 alpha subcomplex subunit 9 [K03953]
  NDUFA10 (118858088): NADH dehydrogenase (ubiquinone) 1 alpha subcomplex subunit 10 [K03954]
  NDUFAB1 (118830612): NADH dehydrogenase (ubiquinone) 1 alpha/beta subcomplex 1, acyl-carrier protein [K03955]
  NDUFA11 (118828289): NADH dehydrogenase (ubiquinone) 1 alpha subcomplex subunit 11 [K03956]
  118846359: NADH dehydrogenase [ubiquinone] 1 beta subcomplex subunit 1 [K03957]
  NDUFB3 (118847765): NADH dehydrogenase (ubiquinone) 1 beta subcomplex subunit 3 [K03959]
  NDUFB4 (118840062): NADH dehydrogenase (ubiquinone) 1 beta subcomplex subunit 4 [K03960]
  118838773: NADH dehydrogenase [ubiquinone] 1 beta subcomplex subunit 5, mitochondrial-like [K03961]
  NDUFB6 (118830668): NADH dehydrogenase (ubiquinone) 1 beta subcomplex subunit 6 [K03962]
  NDUFB8 (118830342): NADH dehydrogenase (ubiquinone) 1 beta subcomplex subunit 8 [K03964]
  118831775: NADH dehydrogenase (ubiquinone) 1 beta subcomplex subunit 8 [K03964]
  NDUFB9 (118856026): NADH dehydrogenase (ubiquinone) 1 beta subcomplex subunit 9 [K03965]
  NDUFB10 (118830588): NADH dehydrogenase (ubiquinone) 1 beta subcomplex subunit 10 [K03966]
  NDUFC1 (118853986): NADH dehydrogenase (ubiquinone) 1 subunit C1 [K03967]
  ADRB3 (118843817): adrenergic receptor beta-3 [K04143]
  CNR1 (118857244): cannabinoid receptor 1 [K04277]
  118838058: protein kinase A [K04345; EC 2.7.11.11]
  PRKACA (118847966): protein kinase A [K04345; EC 2.7.11.11]
  PRKACB (118848983): protein kinase A [K04345; EC 2.7.11.11]
  FGFR1 (118842877): fibroblast growth factor receptor 1 [K04362; EC 2.7.10.1]
  GRB2 (118847493): growth factor receptor-bound protein 2 [K04364]
  RPS6KA6 (118832654): ribosomal protein S6 kinase alpha-1/2/3/6 [K04373; EC 2.7.11.1]
  RPS6KA3 (118835423): ribosomal protein S6 kinase alpha-1/2/3/6 [K04373; EC 2.7.11.1]
  RPS6KA1 (118839097): ribosomal protein S6 kinase alpha-1/2/3/6 [K04373; EC 2.7.11.1]
  RPS6KA2 (118857026): ribosomal protein S6 kinase alpha-1/2/3/6 [K04373; EC 2.7.11.1]
  MAP3K5 (118857010): mitogen-activated protein kinase kinase kinase 5 [K04426; EC 2.7.11.25]
  MAP2K3 (118833764): mitogen-activated protein kinase kinase 3 [K04432; EC 2.7.12.2]
  MAPK11 (118851558): p38 MAP kinase [K04441; EC 2.7.11.24]
  MAPK12 (118851839): p38 MAP kinase [K04441; EC 2.7.11.24]
  MAPK14 (118856435): p38 MAP kinase [K04441; EC 2.7.11.24]
  MAPK13 (118857305): p38 MAP kinase [K04441; EC 2.7.11.24]
  ATF2 (118837606): cyclic AMP-dependent transcription factor ATF-2 [K04450]
  GNAS (118840956): guanine nucleotide-binding protein G(s) subunit alpha [K04632]
  118833525: ribosomal protein S6 kinase beta [K04688; EC 2.7.11.1]
  RPS6KB1 (118847969): ribosomal protein S6 kinase beta [K04688; EC 2.7.11.1]
  RPS6KB2 (118855264): ribosomal protein S6 kinase beta [K04688; EC 2.7.11.1]
  GCG (118839387): glucagon [K05259]
  118838371: actin, cytoplasmic 2-like [K05692]
  CREB1 (118848850): cyclic AMP-responsive element-binding protein 1 [K05870]
  LIPE (118840433): hormone-sensitive lipase [K07188; EC 3.1.1.79]
  PRKAA2 (118846009): 5'-AMP-activated protein kinase, catalytic alpha subunit [K07198; EC 2.7.11.31]
  PRKAA1 (118855261): 5'-AMP-activated protein kinase, catalytic alpha subunit [K07198; EC 2.7.11.31]
  PRKAB1 (118834953): 5'-AMP-activated protein kinase, regulatory beta subunit [K07199]
  PRKAB2 (118856278): 5'-AMP-activated protein kinase, regulatory beta subunit [K07199]
  PRKAG3 (118847545): 5'-AMP-activated protein kinase, regulatory gamma subunit [K07200]
  PRKAG2 (118849608): 5'-AMP-activated protein kinase, regulatory gamma subunit [K07200]
  PRKAG1 (118851746): 5'-AMP-activated protein kinase, regulatory gamma subunit [K07200]
  PPARGC1A (118853016): alpha peroxisome proliferator-activated receptor gamma coactivator 1-alpha [K07202]
  MTOR (118835837): serine/threonine-protein kinase mTOR [K07203; EC 2.7.11.1]
  RPTOR (118845851): regulatory associated protein of mTOR [K07204]
  TSC1 (118842288): tuberous sclerosis 1 [K07206]
  TSC2 (118830862): (RefSeq) tuberin isoform X1 [K07207]
  RHEB (118852305): Ras homolog enriched in brain [K07208]
  118830561: GTPase HRas-like [K07827]
  118833361: ras-like protein [K07827]
  NRAS (118856865): GTPase NRas [K07828]
  ADCY1 (118831094): adenylate cyclase type 1 [K08041; EC 4.6.1.1]
  118838251: adenylate cyclase 2 [K08042; EC 4.6.1.1]
  ADCY3 (118841840): adenylate cyclase type 3 [K08043; EC 4.6.1.1]
  ADCY4 (118830153): adenylate cyclase type 4 [K08044; EC 4.6.1.1]
  ADCY5 (118837516): adenylate cyclase type 5 [K08045; EC 4.6.1.1]
  ADCY6 (118850104): adenylate cyclase type 6 isoform X1 [K08046; EC 4.6.1.1]
  ADCY7 (118844654): adenylate cyclase type 7 [K08047; EC 4.6.1.1]
  ADCY8 (118854947): adenylate cyclase type 8 [K08048; EC 4.6.1.1]
  ADCY9 (118830945): adenylate cyclase type 9 isoform X1 [K08049; EC 4.6.1.1]
  MLST8 (118831829): target of rapamycin complex subunit LST8 [K08266]
  PPARG (118830830): peroxisome proliferator-activated receptor gamma [K08530]
  CPT1A (118853109): carnitine O-palmitoyltransferase 1, liver isoform [K08765; EC 2.3.1.21]
  118839958: carnitine O-palmitoyltransferase 2 [K08766; EC 2.3.1.21]
  118845487: carnitine O-palmitoyltransferase 2 [K08766; EC 2.3.1.21]
  118846049: carnitine O-palmitoyltransferase 2 [K08766; EC 2.3.1.21]
  118846674: carnitine O-palmitoyltransferase 2 [K08766; EC 2.3.1.21]
  PLIN1 (118829396): perilipin-1 [K08768]
  NDUFAF3 (118830730): NADH dehydrogenase [ubiquinone] 1 alpha subcomplex assembly factor 3 [K09008]
  CREB5 (118850773): cyclic AMP-responsive element-binding protein 5 [K09047]
  CREB3L3 (118828054): cyclic AMP-responsive element-binding protein 3 [K09048]
  CREB3 (118831024): cyclic AMP-responsive element-binding protein 3 [K09048]
  CREB3L4 (118848011): cyclic AMP-responsive element-binding protein 3 [K09048]
  CREB3L2 (118850742): cyclic AMP-responsive element-binding protein 3 [K09048]
  CREB3L1 (118854112): cyclic AMP-responsive element-binding protein 3 [K09048]
  ADCY10 (118846740): adenylate cyclase type 10 [K11265; EC 4.6.1.1]
  118856088: adenylate cyclase 10 [K11265; EC 4.6.1.1]
  ACTL6A (118848778): actin-like protein 6A [K11340]
  NDUFB11 (118837449): NADH dehydrogenase (ubiquinone) 1 beta subcomplex subunit 11 [K11351]
  118847342: NADH dehydrogenase (ubiquinone) 1 beta subcomplex subunit 11 [K11351]
  NDUFA12 (118850734): NADH dehydrogenase (ubiquinone) 1 alpha subcomplex subunit 12 [K11352]
  NDUFA13 (118834081): NADH dehydrogenase (ubiquinone) 1 alpha subcomplex subunit 13 [K11353]
  SIRT6 (118842528): NAD-dependent protein deacetylase sirtuin-6 [K11416; EC 2.3.1.286]
  KDM1A (118837823): [histone H3]-N6,N6-dimethyl-L-lysine4 FAD-dependent demethylase [K11450; EC 1.14.99.66]
  SMARCA2 (118831696): SWI/SNF-related matrix-associated actin-dependent regulator of chromatin subfamily A member 2/4 [K11647; EC 5.6.2.-]
  SMARCA4 (118842450): SWI/SNF-related matrix-associated actin-dependent regulator of chromatin subfamily A member 2/4 [K11647; EC 5.6.2.-]
  SMARCB1 (118849256): (RefSeq) SWI/SNF-related matrix-associated actin-dependent regulator of chromatin subfamily B member 1 isoform X1 [K11648]
  SMARCC1 (118830866): SWI/SNF-related matrix-associated actin-dependent regulator of chromatin subfamily C [K11649]
  SMARCC2 (118850200): SWI/SNF-related matrix-associated actin-dependent regulator of chromatin subfamily C [K11649]
  SMARCD2 (118846463): SWI/SNF-related matrix-associated actin-dependent regulator of chromatin subfamily D [K11650]
  SMARCD3 (118850547): SWI/SNF-related matrix-associated actin-dependent regulator of chromatin subfamily D [K11650]
  SMARCD1 (118851739): SWI/SNF-related matrix-associated actin-dependent regulator of chromatin subfamily D [K11650]
  SMARCE1 (118847904): SWI/SNF-related matrix-associated actin-dependent regulator of chromatin subfamily E member 1 [K11651]
  ACTL6B (118857945): actin-like protein 6B [K11652]
  ARID1A (118837542): AT-rich interactive domain-containing protein 1 [K11653]
  ARID1B (118856128): AT-rich interactive domain-containing protein 1 [K11653]
  NPR1 (118846497): atrial natriuretic peptide receptor 1 [K12323; EC 4.6.1.2]
  NPPA (118840044): natriuretic peptide A [K12334]
  NPPB (118838966): natriuretic peptide B [K12335]
  FRS2 (118850432): fibroblast growth factor receptor substrate 2 [K12461]
  SLC25A20 (118831625): solute carrier family 25 (mitochondrial carnitine/acylcarnitine transporter), member 20 [K15109]
  KDM3B (118841588): [histone H3]-dimethyl-L-lysine9 demethylase [K15601; EC 1.14.11.65]
  KDM3A (118843110): [histone H3]-dimethyl-L-lysine9 demethylase [K15601; EC 1.14.11.65]
  AKT1S1 (118838883): proline-rich AKT1 substrate 1 [K16184]
  BMP8A (118838871): bone morphogenetic protein 8A [K16622]
  PNPLA2 (118853810): patatin-like phospholipase domain-containing protein 2 [K16816; EC 3.1.1.3]
  118853875: mitochondrial inner membrane protein COX18 [K17797]
  NDUFAF1 (118830327): NADH dehydrogenase [ubiquinone] 1 alpha subcomplex assembly factor 1 [K18159]
  NDUFAF2 (118834762): NADH dehydrogenase [ubiquinone] 1 alpha subcomplex assembly factor 2 [K18160]
  118853224: NADH dehydrogenase [ubiquinone] 1 alpha subcomplex assembly factor 4 [K18161]
  NDUFAF4 (118858233): NADH dehydrogenase [ubiquinone] 1 alpha subcomplex assembly factor 4 [K18161]
  118829195: NADH dehydrogenase [ubiquinone] 1 alpha subcomplex assembly factor 5 [K18162; EC 2.1.1.-]
  NDUFAF5 (118840763): NADH dehydrogenase [ubiquinone] 1 alpha subcomplex assembly factor 5 [K18162; EC 2.1.1.-]
  NDUFAF6 (118834628): NADH dehydrogenase [ubiquinone] 1 alpha subcomplex assembly factor 6 [K18163]
  NDUFAF7 (118840790): NADH dehydrogenase [ubiquinone] 1 alpha subcomplex assembly factor 7 [K18164]
  118838127: cytochrome c oxidase assembly factor 4 [K18177]
  118837642: cytochrome c oxidase assembly factor 5 [K18178]
  118847577: cytochrome c oxidase assembly factor 6 [K18179]
  118845535: cytochrome c oxidase assembly factor 7 [K18180]
  118829144: cytochrome c oxidase assembly protein subunit 16 [K18182]
  118843334: cytochrome c oxidase assembly protein subunit 19 [K18183]
  PRKG2 (118854078): cGMP-dependent protein kinase 2 [K19477; EC 2.7.11.12]
  CPT1B (118850376): carnitine O-palmitoyltransferase 1, muscle isoform [K19523; EC 2.3.1.21]
  CPT1C (118836278): carnitine O-palmitoyltransferase 1, brain isoform [K19524; EC 2.3.1.21]
  DPF3 (118829837): zinc finger protein neuro-d4/cer-d4 [K22198]
  DPF1 (118838671): zinc finger protein neuro-d4/cer-d4 [K22198]
  KLB (118855532): beta-klotho [K22404]
  ZNF516 (118853317): zinc finger protein 516 [K22411]
  FGF21 (118838703): fibroblast growth factor 21 [K22429]
  NDUFAF8 (118849058): NADH dehydrogenase [ubiquinone] 1 alpha subcomplex assembly factor 8 [K24726]
